Clusters of the STRING functional association network
Organism: Staphylococcus aureus subsp. aureus NCTC 8325

Mixed, incl. Fusaric acid resistance protein-like, and Pentose and glucuronate interconversions: ABD31186.1, ABD31195.1, ABD31196.1, ABD31815.1, ABD31816.1
Mixed, incl. Citrate carrier CitT-related, and Linear amide C-N hydrolases, choloylglycine hydrolase family: ABD31194.1, ABD32012.1, ABD32013.1, ABD32014.1, ABD32015.1
Mixed, incl. Quorum sensing, and LytTr DNA-binding domain: agrB, ABD31301.1, ABD31302.1, ABD31303.1, ABD31304.1
Mostly uncharacterized, incl. Macromolecule catabolic process, and HNH nuclease: ABD30596.1, ABD30597.1, ABD30598.1, ABD30599.1, ABD30600.1, ABD30601.1, ABD30602.1, ABD30603.1, ABD30604.1, ABD30605.1, ABD30606.1, ABD30607.1, ABD30608.1, ABD30609.1, ABD30610.1, ABD30611.1, ABD30612.1, ABD30613.1, ABD30614.1, ABD30615.1, ABD30616.1, ABD30617.1, ABD30618.1, ABD30619.1, ABD30620.1, ABD30621.1, ABD30622.1, ABD30625.1, ABD32055.1
Mostly uncharacterized, incl. HNH nuclease, and ATPase binding: ABD30599.1, ABD30600.1, ABD30601.1, ABD30602.1, ABD30603.1, ABD30604.1, ABD30605.1, ABD30606.1, ABD30607.1, ABD30608.1, ABD30609.1, ABD30610.1, ABD30611.1, ABD30612.1, ABD30613.1, ABD30614.1, ABD30615.1, ABD30616.1, ABD30617.1, ABD30618.1, ABD30619.1, ABD30620.1, ABD30621.1
Mostly uncharacterized, incl. HNH nuclease, and ATPase binding: ABD30610.1, ABD30611.1, ABD30612.1, ABD30613.1, ABD30614.1, ABD30615.1, ABD30616.1, ABD30617.1, ABD30618.1, ABD30619.1, ABD30620.1, ABD30621.1
Mixed, incl. HNH nuclease, and ATPase binding: ABD30617.1, ABD30618.1, ABD30619.1, ABD30620.1, ABD30621.1
Mixed, incl. Phage tail tube protein, and Phage protein of unkonwn function: ABD30611.1, ABD30612.1, ABD30613.1, ABD30614.1, ABD30615.1
Mixed, incl. Prophage tail endopeptidase, and Phage tail tape measure protein: ABD30600.1, ABD30601.1, ABD30602.1, ABD30603.1, ABD30604.1, ABD30605.1, ABD30606.1, ABD30607.1, ABD30608.1, ABD30609.1
Mixed, incl. Prophage tail endopeptidase, and Phage tail tape measure protein: ABD30604.1, ABD30605.1, ABD30606.1, ABD30607.1, ABD30608.1
Mixed, incl. RecQ zinc-binding, and Core-binding (CB) domain: ABD30586.1, ABD30587.1, ABD30588.1, ABD30660.1, ABD30661.1
Mixed, incl. Type 1 protein exporter, and Cytochrome complex: ABD29821.1, ABD29822.1, ABD29823.1, uppP, ABD29825.1, ABD29826.1, ABD30152.1, ABD30153.1
Mixed, incl. TAT protein transport complex, and Domain of unknown function DUF2268: ABD29231.1, ABD29232.1, tatC, tatA, ABD29498.1, ABD29499.1, ABD29500.1, ABD29501.1, ABD29502.1, ABD29505.1, ABD30470.1, ABD30679.1, ABD31596.1, fosB, ABD31680.1, ABD31681.1, ABD31682.1, ABD31734.1
Mixed, incl. Domain of unknown function DUF2268, and Bacterial transcription activator, effector binding: ABD29231.1, ABD29232.1, ABD29505.1, ABD30470.1, ABD30679.1, ABD31596.1, fosB, ABD31680.1, ABD31681.1, ABD31682.1, ABD31734.1
Bacterial transcription activator, effector binding, and Flavodoxin-like fold: ABD29231.1, ABD29232.1, ABD30679.1, ABD31596.1, ABD31734.1
Mixed, incl. TAT protein transport complex, and ABC-2 membrane transporter-like: tatC, tatA, ABD29498.1, ABD29499.1, ABD29500.1, ABD29501.1, ABD29502.1
Mostly uncharacterized, incl. TM2 domain, and Vitamin catabolic process: ABD29588.1, ABD29589.1, ABD29590.1, ABD29842.1, ABD29844.1, ABD29845.1, ABD29846.1, ABD30102.1, ABD30103.1, ABD30104.1, ABD30318.1, ABD31403.1, ABD31404.1, ABD31405.1, ABD31730.1, ABD31777.1
Mixed, incl. CNNM, transmembrane domain, and Glycosyl transferase family 2: ABD29842.1, ABD29844.1, ABD29845.1, ABD29846.1, ABD30318.1, ABD31730.1
Mixed, incl. TM2 domain, and Acetyltransferase (GNAT) domain: ABD29588.1, ABD29589.1, ABD29590.1, ABD30102.1, ABD30103.1, ABD30104.1
Mostly uncharacterized, incl. Methionine transport, and Glutathione metabolism: ABD29349.1, ABD29577.1, ABD29578.1, ABD29579.1, ABD29580.1, ABD29581.1, metN1, ABD29585.1, ABD29586.1, ABD29685.1, ABD29686.1, ABD29695.1, folE2, ABD29697.1, ABD29698.1, ABD29700.1, ABD29701.1, ABD29702.1, ABD29722.1, ABD29887.1, ABD29965.1, ABD29966.1, ABD29967.1, metN2, ABD29969.1, ABD29970.1, ABD30000.1, ABD30001.1, ABD30002.1, ABD30003.1, ABD30004.1, ABD30005.1, ABD30006.1, bshC, ABD30528.1, cvfC, ABD30530.1, ABD30531.1, ABD30532.1, ABD30560.1, ABD30685.1, ABD30688.1, ABD30689.1, ABD31141.1, ABD31450.1
Mostly uncharacterized, incl. Glutathione metabolism, and Disulphide isomerase: ABD29349.1, ABD29685.1, ABD29686.1, ABD29695.1, folE2, ABD29697.1, ABD29698.1, ABD29700.1, ABD29701.1, ABD29702.1, ABD29722.1, ABD29887.1, ABD30000.1, ABD30001.1, ABD30002.1, ABD30003.1, ABD30004.1, ABD30005.1, ABD30006.1, bshC, ABD30528.1, cvfC, ABD30530.1, ABD30531.1, ABD30532.1, ABD30560.1, ABD30685.1, ABD30688.1, ABD30689.1, ABD31141.1, ABD31450.1
Mostly uncharacterized, incl. Disulphide isomerase, and Photosynthesis - antenna proteins: ABD29349.1, ABD29722.1, ABD29887.1, ABD30000.1, ABD30001.1, ABD30002.1, ABD30003.1, ABD30004.1, ABD30005.1, ABD30006.1, bshC, ABD30528.1, cvfC, ABD30530.1, ABD30531.1, ABD30532.1, ABD30560.1, ABD30685.1, ABD30688.1, ABD30689.1, ABD31141.1, ABD31450.1
Mixed, incl. Disulphide isomerase, and Photosynthesis - antenna proteins: ABD29722.1, ABD29887.1, bshC, ABD30528.1, cvfC, ABD30530.1, ABD30531.1, ABD30532.1, ABD30560.1, ABD30685.1, ABD30688.1, ABD30689.1, ABD31141.1
Photosynthesis - antenna proteins, and Disulphide isomerase: ABD30528.1, cvfC, ABD30530.1, ABD30531.1, ABD30532.1
Mixed, incl. Disulphide isomerase, and Glycosyltransferase Family 4: ABD29887.1, bshC, ABD30560.1, ABD30685.1, ABD30688.1, ABD30689.1
Mixed, incl. Pyridine nucleotide-disulphide oxidoreductase, and Macro domain-like: ABD29349.1, ABD30000.1, ABD30001.1, ABD30002.1, ABD30003.1, ABD30004.1
Mixed, incl. GTP cyclohydrolase activity, and Formaldehyde metabolic process: ABD29695.1, folE2, ABD29697.1, ABD29698.1, ABD29700.1, ABD29701.1
Mixed, incl. Methionine transport, and NlpA lipoprotein: ABD29577.1, ABD29578.1, ABD29579.1, ABD29580.1, ABD29581.1, metN1, ABD29585.1, ABD29586.1, ABD29965.1, ABD29966.1, ABD29967.1, metN2, ABD29969.1, ABD29970.1
Methionine transport, and NlpA lipoprotein: metN1, ABD29585.1, ABD29586.1, metN2, ABD29969.1, ABD29970.1
Mixed, incl. Esterase/lipase, and Acid phosphatase homologues: ABD29577.1, ABD29578.1, ABD29579.1, ABD29580.1, ABD29581.1
Mixed, incl. Metallo-dependent phosphatase-like, and Complement binding: ABD29979.1, ABD29980.1, ABD29981.1, ABD29982.1, ABD29983.1, ABD29984.1, ABD29985.1, ABD29987.1, ABD30215.1, ABD30221.1, ABD30222.1, ABD30223.1, ABD30224.1
Mixed, incl. CNNM, transmembrane domain, and Dihydroorotate dehydrogenase: ABD29980.1, ABD29981.1, ABD29982.1, ABD29983.1, ABD29984.1, ABD29985.1, ABD29987.1
Mixed, incl. Complement binding, and Purine nucleoside triphosphate catabolic process: ABD30215.1, ABD30221.1, ABD30222.1, ABD30223.1, ABD30224.1
Mixed, incl. UspA, and DNA dealkylation: ABD30704.1, ABD30705.1, ABD30706.1, ABD30837.1, ABD30880.1, ABD30881.1, ABD30882.1, ABD30883.1, ABD30884.1, ABD30885.1, ABD30887.1, ABD31412.1, ABD31413.1, ABD31860.1
Mixed, incl. UspA, and Ferritin-like: ABD30880.1, ABD30881.1, ABD30882.1, ABD31412.1, ABD31413.1
Creatinase, N-terminal, and Metallo-beta-lactamase: ABD30704.1, ABD30705.1, ABD30706.1, ABD30883.1, ABD30884.1
Phosphotransferase system (PTS), and Starch and sucrose metabolism: ptsG, ABD29336.1, murQ, ABD29338.1, ABD29339.1, ABD29386.1, ABD29389.1, ABD29390.1, ABD29391.1, ABD29392.1, ABD29393.1, ABD29394.1, ABD29395.1, ABD29410.1, ABD29463.1, nanA, ABD29465.1, ABD29466.1, nanE, ABD29479.1, ABD29480.1, ABD29481.1, ABD29482.1, ABD29596.1, ABD29597.1, ABD29598.1, nagB, ABD29839.1, ABD29840.1, ABD29841.1, ABD29843.1, ABD30149.1, ABD30150.1, glcT, ABD30522.1, ABD30722.1, ABD30904.1, ABD30916.1, ABD31305.1, ABD31306.1, ABD31307.1, ABD31429.1, ABD31430.1, ABD31431.1, mtlD, ABD31600.1, ABD31608.1, ABD31609.1, ABD31669.1, ABD31670.1, glcB, ABD31963.1, ABD31964.1
Starch and sucrose metabolism, and Amino sugar catabolic process: ptsG, ABD29336.1, murQ, ABD29338.1, ABD29339.1, ABD29386.1, ABD29410.1, ABD29463.1, nanA, ABD29465.1, ABD29466.1, nanE, ABD29596.1, ABD29597.1, ABD29598.1, nagB, ABD29843.1, ABD30149.1, ABD30150.1, glcT, ABD30522.1, ABD30722.1, ABD30904.1, ABD30916.1, ABD31305.1, ABD31306.1, ABD31307.1, ABD31600.1, ABD31608.1, ABD31609.1, ABD31669.1, ABD31670.1, glcB
Phosphotransferase system, and SIS domain: ptsG, ABD29336.1, murQ, ABD29338.1, ABD29339.1, ABD29386.1, ABD29410.1, ABD29466.1, ABD29596.1, ABD29597.1, ABD29598.1, ABD30149.1, ABD30150.1, glcT, ABD30522.1, ABD30722.1, ABD30904.1, ABD30916.1, ABD31305.1, ABD31306.1, ABD31307.1, ABD31600.1, ABD31608.1, ABD31609.1, ABD31669.1, ABD31670.1, glcB
Phosphotransferase system, and SIS domain: ptsG, ABD29336.1, murQ, ABD29338.1, ABD29339.1, ABD29386.1, ABD29410.1, ABD29596.1, ABD30149.1, ABD30150.1, glcT, ABD30522.1, ABD30722.1, ABD30904.1, ABD30916.1, ABD31608.1, ABD31669.1, ABD31670.1, glcB
